N-acetylmuramate degradation in Gloeothece verrucosa PCC 7822

Class: Amino-sugar metabolism. Proteins placed by automatic annotation (unreviewed entries).

Member: N-acetylmuramic acid 6-phosphate etherase (EC 4.2.1.126). Genes: murQ (Cyan7822_0343, E0U653)
  N-acetyl-D-muramate 6-phosphate + H2O = N-acetyl-D-glucosamine 6-phosphate + (R)-lactate [RHEA:26410]
